# One carbon pool by folate - Vibrio lentus
KEGG pathway vle00670
Organism: Vibrio lentus (Prokaryotes > Bacteria > other Gammaproteobacteria > Vibrio)
Projected from a reference pathway through KEGG orthologs, so not all of it need apply to this organism.
Class: Metabolism > Metabolism of cofactors and vitamins

C1-unit interconversion, prokaryotes (module M00140, complete in this genome):
1) Tetrahydrofolate <=> 5,10-Methylenetetrahydrofolate. 5,10-Methylenetetrahydrofolate + Glycine + H2O <=> Tetrahydrofolate + L-Serine (R00945, EC 2.1.2.1). Catalysed by glycine hydroxymethyltransferase: ISX51_05045, ISX51_19320.
2) 5,10-Methylenetetrahydrofolate <=> 5,10-Methenyltetrahydrofolate. 5,10-Methylenetetrahydrofolate + NADP+ <=> 5,10-Methenyltetrahydrofolate + NADPH (R01220, EC 1.5.1.5). Catalysed by methylenetetrahydrofolate dehydrogenase (NADP+) / methenyltetrahydrofolate cyclohydrolase: folD (ISX51_05840).
3) 5,10-Methenyltetrahydrofolate <=> 10-Formyltetrahydrofolate. 5,10-Methenyltetrahydrofolate + H2O <=> 10-Formyltetrahydrofolate + H+ (R01655, EC 3.5.4.9). Catalysed by methylenetetrahydrofolate dehydrogenase (NADP+) / methenyltetrahydrofolate cyclohydrolase: folD.
4) 10-Formyltetrahydrofolate <=> Tetrahydrofolate. Tetrahydrofolate + Formate + ATP <=> ADP + Orthophosphate + 10-Formyltetrahydrofolate (R00943, EC 6.3.4.3). Catalysed by formate--tetrahydrofolate ligase: ISX51_19275.

Betaine biosynthesis, choline => betaine (module M00555, complete in this genome):
1) Choline => Betaine aldehyde. Choline + Acceptor <=> Betaine aldehyde + Reduced acceptor (R01025, EC 1.1.99.1). Catalysed by choline dehydrogenase: betA (ISX51_22530).
2) Betaine aldehyde => Betaine. Betaine aldehyde + NAD+ + H2O <=> Betaine + NADH + 2 H+ (R02565, EC 1.2.1.8). Catalysed by betaine-aldehyde dehydrogenase: betB (ISX51_22535). Alternatively: Betaine aldehyde + NADP+ + H2O <=> Betaine + NADPH + 2 H+ (R02566, EC 1.2.1.8). Catalysed by betaine-aldehyde dehydrogenase: betB.

Methionine degradation (module M00035, partly present):
1) L-Methionine => S-Adenosyl-L-methionine. Orthophosphate + Diphosphate + S-Adenosyl-L-methionine <=> ATP + L-Methionine + H2O (R00177, EC 2.5.1.6). Catalysed by S-adenosylmethionine synthetase: metK (ISX51_03610).
2) S-Adenosyl-L-methionine => S-Adenosyl-L-homocysteine. S-Adenosyl-L-methionine + DNA cytosine <=> S-Adenosyl-L-homocysteine + 5-Methylcytosine in DNA (R04858, EC 2.1.1.37). Catalysed by DNA (cytosine-5)-methyltransferase 1: dcm (ISX51_00755).
3) S-Adenosyl-L-homocysteine => L-Homocysteine. S-Adenosyl-L-homocysteine + H2O <=> Adenosine + L-Homocysteine (R00192, EC 3.13.2.1). Catalysed by adenosylhomocysteinase: ISX51_22050.
4) L-Serine + L-Homocysteine => L-Cystathionine. Reaction R01290. No gene is listed for this step.

Further reactions:
- 5-Methyltetrahydrofolate <=> Tetrahydrofolate. 5-Methyltetrahydrofolate + L-Homocysteine <=> Tetrahydrofolate + L-Methionine (R00946, EC 2.1.1.13). Catalysed by 5-methyltetrahydrofolate--homocysteine methyltransferase: metH (ISX51_08640).
- Tetrahydrofolate <=> 5,10-Methylenetetrahydrofolate. [Protein]-S8-aminomethyldihydrolipoyllysine + Tetrahydrofolate <=> Dihydrolipoylprotein + 5,10-Methylenetetrahydrofolate + Ammonia (R04125, EC 2.1.2.10). Catalysed by glycine cleavage system T protein (aminomethyltransferase): gcvT (ISX51_19310).
- 5,10-Methylenetetrahydrofolate <=> Dihydrofolate. dUMP + 5,10-Methylenetetrahydrofolate <=> Dihydrofolate + dTMP (R02101, EC 2.1.1.45). Catalysed by thymidylate synthase: ISX51_09600.
- Dihydrofolate <=> Tetrahydrofolate. Tetrahydrofolate + NAD+ <=> Dihydrofolate + NADH + H+ (R00936, EC 1.5.1.3). Catalysed by dihydrofolate reductase: folA (ISX51_08890); dihydromonapterin reductase / dihydrofolate reductase: folM (ISX51_13655); dihydrofolate reductase (trimethoprim resistance protein): dfrA (ISX51_14685).
- Dihydrofolate <=> Tetrahydrofolate. Tetrahydrofolate + NADP+ <=> Dihydrofolate + NADPH + H+ (R00939, EC 1.5.1.3). Catalysed by dihydrofolate reductase: folA; dihydromonapterin reductase / dihydrofolate reductase: folM; dihydrofolate reductase (trimethoprim resistance protein): dfrA.
- 5,10-Methylenetetrahydrofolate => 5-Methyltetrahydrofolate. 5-Methyltetrahydrofolate + NAD+ <=> 5,10-Methylenetetrahydrofolate + NADH + H+ (R07168, EC 1.5.1.54). Catalysed by methylenetetrahydrofolate reductase (NADH): metF (ISX51_02695).
- 5,10-Methenyltetrahydrofolate => Folinic acid. Folinic acid <=> 5,10-Methenyltetrahydrofolate + H2O (R02300, EC 2.1.2.10). Catalysed by glycine cleavage system T protein (aminomethyltransferase): gcvT.
- Folinic acid => 5,10-Methenyltetrahydrofolate. ATP + Folinic acid + H+ <=> ADP + Orthophosphate + 5,10-Methenyltetrahydrofolate (R02301, EC 6.3.3.2). Catalysed by 5-formyltetrahydrofolate cyclo-ligase: ISX51_03675.
- 5,10-Methenyltetrahydrofolate => Tetrahydrofolate. 5'-Phosphoribosylglycinamide + 5,10-Methenyltetrahydrofolate + H2O <=> 5'-Phosphoribosyl-N-formylglycinamide + Tetrahydrofolate (R04326, EC 2.1.2.2). Catalysed by phosphoribosylglycinamide formyltransferase 1: purN (ISX51_05305).
- 10-Formyltetrahydrofolate => Tetrahydrofolate. 10-Formyltetrahydrofolate + H2O <=> Formate + Tetrahydrofolate (R00944, EC 3.5.1.10). Catalysed by formyltetrahydrofolate deformylase: purU (ISX51_05755).
- 10-Formyltetrahydrofolate <=> Tetrahydrofolate. 10-Formyltetrahydrofolate + 5'-Phosphoribosylglycinamide <=> Tetrahydrofolate + 5'-Phosphoribosyl-N-formylglycinamide (R04325, EC 2.1.2.2). Catalysed by phosphoribosylglycinamide formyltransferase 1: purN.
- 10-Formyltetrahydrofolate <=> Tetrahydrofolate. 10-Formyltetrahydrofolate + 1-(5'-Phosphoribosyl)-5-amino-4-imidazolecarboxamide <=> Tetrahydrofolate + 1-(5'-Phosphoribosyl)-5-formamido-4-imidazolecarboxamide (R04560, EC 2.1.2.3). Catalysed by phosphoribosylaminoimidazolecarboxamide formyltransferase / IMP cyclohydrolase: purH (ISX51_02980).
- Folate => Tetrahydrofolate. Tetrahydrofolate + 2 NAD+ <=> Folate + 2 NADH + 2 H+ (R00937, EC 1.5.1.3). Catalysed by dihydrofolate reductase: folA; dihydrofolate reductase (trimethoprim resistance protein): dfrA.
- Folate => Tetrahydrofolate. Tetrahydrofolate + 2 NADP+ <=> Folate + 2 NADPH + 2 H+ (R00940, EC 1.5.1.3). Catalysed by dihydrofolate reductase: folA; dihydrofolate reductase (trimethoprim resistance protein): dfrA.
- Folate <=> Dihydrofolate. Dihydrofolate + NAD+ <=> Folate + NADH + H+ (R02235, EC 1.5.1.3). Catalysed by dihydrofolate reductase: folA; dihydrofolate reductase (trimethoprim resistance protein): dfrA.
- Folate <=> Dihydrofolate. Dihydrofolate + NADP+ <=> Folate + NADPH + H+ (R02236, EC 1.5.1.3). Catalysed by dihydrofolate reductase: folA; dihydrofolate reductase (trimethoprim resistance protein): dfrA.

Other genes on the map:
- gcvP (ISX51_19330): aminomethyl-transferring glycine dehydrogenase [K00281; EC 1.4.4.2]
- ISX51_02645: dihydrolipoyl dehydrogenase [K00382; EC 1.8.1.4]
- lpdA (ISX51_04100): dihydrolipoyl dehydrogenase [K00382; EC 1.8.1.4]
- gcvH (ISX51_19325): glycine cleavage system protein GcvH [K02437]

Modules complete in this genome:
- Tetrahydrofolate biosynthesis, GTP => THF (M00126)
- C1-unit interconversion, prokaryotes (M00140)
- Betaine biosynthesis, choline => betaine (M00555)
- Glycine cleavage system (M00621)
